EMBL GEMs Thiomicrospira cyclica ALM1: Fatty Acid Metabolism
Organism: Thiomicrospira cyclica ALM1
4 reactions.
The model file names no subsystems; reactions are grouped by the subsystem or pathway that their identifiers have in BiGG, VMH, KEGG or MetaCyc, so a group may be only a fragment of its pathway.

reaction | equation | compartment | EC | gene rule | PMID
FAO10 | ATP + 9 CoA + 7 FAD + 8 H2O + 8 NAD+ + Octadecenoate (n-C18:1) → 9 Acetyl-CoA + AMP + 7 FADH2 + 8 H+ + 8 NADH + Diphosphate | cytosol | - | - | -
PLIPA1E160 | H2O + Phosphatidylethanolamine (dihexadecanoyl, n-C16:0) → 2-Acyl-sn-glycero-3-phosphoethanolamine (n-C16:0) + H+ + Hexadecanoate (n-C16:0) | cytosol | 3.1.1.32 | - | -
PLIPA1E180 | H2O + Phosphatidylethanolamine (dioctadecanoyl, n-C18:0) → 2-Acyl-sn-glycero-3-phosphoethanolamine (n-C18:0) + H+ + Octadecanoate (n-C18:0) | cytosol | 3.1.1.32 | - | -
Fatty acid oxidation (octadecanoate) | ATP + 9 CoA + 8 FAD + 8 H2O + 8 NAD+ + Octadecanoate (n-C18:0) → 9 Acetyl-CoA + AMP + 8 FADH2 + 8 H+ + 8 NADH + Diphosphate | cytosol | - | - | -